# Vesicle trafficking > exocytic trafficking > secretory vesicle trafficking > ECHIDNA-YIP trafficking complex > component YIP4

Organism: Amborella trichopoda
Source: MapMan bin assignment (PLAZA 5.0)

Genes assigned to this bin (1):
- ATR0580G426

Identifier: 22.5.3.2.2
Parent bin: Vesicle trafficking > exocytic trafficking > secretory vesicle trafficking > ECHIDNA-YIP trafficking complex
